Transport, periplasmatic in Helicobacter canis NCTC 12740
Subsystem of AGORA2 Helicobacter canis NCTC 12740, a genome-scale metabolic model of Helicobacter canis NCTC 12740, version 2.01. It holds 166 reactions.
Reactions are grouped by the subsystem they have in other AGORA2 strains.

reaction | equation | compartment | EC | gene rule | PMID
12DGR180tex: 1,2-Diacyl-sn-glycerol (dioctadecanoyl, n-C18:0) diffusion extracellular to periplasm | 1,2-Diacyl-sn-glycerol (dioctadecanoyl, n-C18:0) [extracellular] <-> 1,2-Diacyl-sn-glycerol (dioctadecanoyl, n-C18:0) [periplasm] | several | - | - | -
12DGR180tipp: 1,2 diacylglycerol transport (extracellular to cytoplasm, n-C18:0), periplasmatic | 1,2-Diacyl-sn-glycerol (dioctadecanoyl, n-C18:0) [periplasm] -> 1,2-Diacyl-sn-glycerol (dioctadecanoyl, n-C18:0) [cytoplasm] | several | - | - | -
ACALDtex: acetaldehyde diffusion extracellular to periplasm | Acetaldehyde [extracellular] <-> Acetaldehyde [periplasm] | several | - | - | -
ACALDtpp: Acetaldehyde Reversible Transport, periplasmatic | Acetaldehyde [periplasm] <-> Acetaldehyde [cytoplasm] | several | - | - | -
ACtex: acetate diffusion extracellular to periplasm | Acetate [extracellular] <-> Acetate [periplasm] | several | - | - | -
ACtrpp: acetate transporter, periplasmatic | Acetate [periplasm] <-> Acetate [cytoplasm] | several | - | - | -
AHCYStex: S-Adenosyl-L-homocysteine diffusion extracellular to periplasm | S-Adenosyl-L-homocysteine [extracellular] <-> S-Adenosyl-L-homocysteine [periplasm] | several | - | - | -
AHCYStspp: Transport of S-adenosyl-L-homocysteine, secretion, periplasmatic | S-Adenosyl-L-homocysteine [cytoplasm] -> S-Adenosyl-L-homocysteine [periplasm] | several | - | - | -
ALAASPtex: L-alanyl-L-aspartate diffusion extracellular to periplasm | L-alanyl-L-aspartate [extracellular] <-> L-alanyl-L-aspartate [periplasm] | several | - | - | -
ALAASPabcpp: L-alanyl-L-aspartate transport via ABC system, periplasmatic | L-alanyl-L-aspartate [periplasm] + ATP [cytoplasm] + H2O [cytoplasm] -> ADP [cytoplasm] + L-alanyl-L-aspartate [cytoplasm] + H+ [cytoplasm] + phosphate [cytoplasm] | several | - | - | -
ALAGLNtex: L-alanyl-L-glutamine diffusion extracellular to periplasm | L-alanyl-L-glutamine [extracellular] <-> L-alanyl-L-glutamine [periplasm] | several | - | - | -
ALAGLNabcpp: L-alanyl-L-glutamine transport via ABC system, periplasmatic | L-alanyl-L-glutamine [periplasm] + ATP [cytoplasm] + H2O [cytoplasm] -> ADP [cytoplasm] + L-alanyl-L-glutamine [cytoplasm] + H+ [cytoplasm] + phosphate [cytoplasm] | several | - | - | -
ALAGLUtex: L-alanyl-L-glutamate diffusion extracellular to periplasm | L-alanyl-L-glutamate [extracellular] <-> L-alanyl-L-glutamate [periplasm] | several | - | - | -
ALAGLUabcpp: L-alanyl-L-glutamate transport via ABC system, periplasmatic | L-alanyl-L-glutamate [periplasm] + ATP [cytoplasm] + H2O [cytoplasm] -> ADP [cytoplasm] + L-alanyl-L-glutamate [cytoplasm] + H+ [cytoplasm] + phosphate [cytoplasm] | several | - | - | -
ALAGLYtex: L-alanylglycine diffusion extracellular to periplasm | L-alanylglycine [extracellular] <-> L-alanylglycine [periplasm] | several | - | - | -
ALAGLYabcpp: L-alanylglycine transport via ABC system, periplasmatic | L-alanylglycine [periplasm] + ATP [cytoplasm] + H2O [cytoplasm] -> ADP [cytoplasm] + L-alanylglycine [cytoplasm] + H+ [cytoplasm] + phosphate [cytoplasm] | several | - | - | -
ALAHIStex: L-alanyl-L-histidine diffusion extracellular to periplasm | L-alanyl-L-histidine [extracellular] <-> L-alanyl-L-histidine [periplasm] | several | - | - | -
ALAHISabcpp: L-alanyl-L-histidine transport via ABC system, periplasmatic | L-alanyl-L-histidine [periplasm] + ATP [cytoplasm] + H2O [cytoplasm] -> ADP [cytoplasm] + L-alanyl-L-histidine [cytoplasm] + H+ [cytoplasm] + phosphate [cytoplasm] | several | - | - | -
ALALEUtex: L-alanyl-L-leucine diffusion extracellular to periplasm | L-alanyl-L-leucine [extracellular] <-> L-alanyl-L-leucine [periplasm] | several | - | - | -
ALALEUabcpp: L-alanyl-L-leucine transport via ABC system, periplasmatic | L-alanyl-L-leucine [periplasm] + ATP [cytoplasm] + H2O [cytoplasm] -> ADP [cytoplasm] + L-alanyl-L-leucine [cytoplasm] + H+ [cytoplasm] + phosphate [cytoplasm] | several | - | - | -
ALATHRtex: L-alanyl-L-threonine diffusion extracellular to periplasm | L-alanyl-L-threonine [extracellular] <-> L-alanyl-L-threonine [periplasm] | several | - | - | -
ALATHRabcpp: L-alanyl-L-threonine transport via ABC system, periplasmatic | L-alanyl-L-threonine [periplasm] + ATP [cytoplasm] + H2O [cytoplasm] -> ADP [cytoplasm] + L-alanyl-L-threonine [cytoplasm] + H+ [cytoplasm] + phosphate [cytoplasm] | several | - | - | -
ALA_Ltex: L-alanine diffusion extracellular to periplasm | L-alanine [extracellular] <-> L-alanine [periplasm] | several | - | - | -
ALAt2rpp: L-Alanine Reversible Transport via Proton Symport, periplasmatic | L-alanine [periplasm] + H+ [periplasm] <-> L-alanine [cytoplasm] + H+ [cytoplasm] | several | - | - | -
AMETtex: S-Adenosyl-L-methionine diffusion extracellular to periplasm | S-Adenosyl-L-methionine [extracellular] <-> S-Adenosyl-L-methionine [periplasm] | several | - | - | -
AMETt2pp: S-adenosyl-L-methionine transport in via proton symport, periplasmatic | S-Adenosyl-L-methionine [periplasm] + H+ [periplasm] -> S-Adenosyl-L-methionine [cytoplasm] + H+ [cytoplasm] | several | - | - | -
ARG_Ltex: L-arginine diffusion extracellular to periplasm | L-arginine [extracellular] <-> L-arginine [periplasm] | several | - | - | -
r1667pp: Y+Lat2 Utilized Transport, periplasmatic | L-arginine [periplasm] + Ornithine [cytoplasm] <-> L-arginine [cytoplasm] + Ornithine [periplasm] | several | - | - | -
ORNtex: Ornithine diffusion extracellular to periplasm | Ornithine [extracellular] <-> Ornithine [periplasm] | several | - | - | -
ASP_Ltex: L-aspartate diffusion extracellular to periplasm | L-aspartate [extracellular] <-> L-aspartate [periplasm] | several | - | - | -
ASPt2_3pp: L-asparate transport via proton symport (3 H), periplasmatic | L-aspartate [periplasm] + 3 H+ [periplasm] -> L-aspartate [cytoplasm] + 3 H+ [cytoplasm] | several | - | - | -
ASPt2pp: L-aspartate transport in via proton symport, periplasmatic | L-aspartate [periplasm] + H+ [periplasm] -> L-aspartate [cytoplasm] + H+ [cytoplasm] | several | - | - | -
BTNtex: Biotin diffusion extracellular to periplasm | Biotin [extracellular] <-> Biotin [periplasm] | several | - | - | -
BTNt2pp: Biotin Reversible Transport via Proton Symport, periplasmatic | Biotin [periplasm] + H+ [periplasm] <-> Biotin [cytoplasm] + H+ [cytoplasm] | several | - | - | -
BZAMt2rpp: Benzamide transport via proton symport, periplasm | Benzamide [periplasm] + H+ [periplasm] <-> Benzamide [cytoplasm] + H+ [cytoplasm] | several | - | - | -
BZtepp: beta-glucuronidase reaction product export Benzoate, periplasmatic | benzoate [cytoplasm] -> benzoate [periplasm] | several | - | - | -
BZtex: benzoate diffusion extracellular to periplasm | benzoate [extracellular] <-> benzoate [periplasm] | several | - | - | -
CA2tex: calcium(2+) diffusion extracellular to periplasm | calcium(2+) [extracellular] <-> calcium(2+) [periplasm] | several | 3.6.3.8 | - | -
CAt4ipp: Calcium transport via proton antiport, irreversible, periplasmatic | calcium(2+) [periplasm] + H+ [cytoplasm] -> calcium(2+) [cytoplasm] + H+ [periplasm] | several | - | - | -
CD2abc1pp: cadmium transport out via ABC system, periplasmatic | ATP [cytoplasm] + Cadmium [cytoplasm] + H2O [cytoplasm] -> ADP [cytoplasm] + Cadmium [periplasm] + H+ [cytoplasm] + phosphate [cytoplasm] | several | - | - | -
CD2tex: Cadmium diffusion extracellular to periplasm | Cadmium [extracellular] <-> Cadmium [periplasm] | several | - | - | -
CGLYtex: L-cysteinylglycine diffusion extracellular to periplasm | L-cysteinylglycine [extracellular] <-> L-cysteinylglycine [periplasm] | several | - | - | -
CGLYabcpp: L-cysteinylglycine transport via ABC system, periplasmatic | ATP [cytoplasm] + L-cysteinylglycine [periplasm] + H2O [cytoplasm] -> ADP [cytoplasm] + L-cysteinylglycine [cytoplasm] + H+ [cytoplasm] + phosphate [cytoplasm] | several | - | - | -
CLtex: Chloride diffusion extracellular to periplasm | Chloride [extracellular] <-> Chloride [periplasm] | several | - | - | -
CLt4rpp: Chloride/proton antiport, periplasmatic | 2 Chloride [periplasm] + H+ [cytoplasm] <-> 2 Chloride [cytoplasm] + H+ [periplasm] | several | - | - | -
CO2tex: carbon dioxide diffusion extracellular to periplasm | CO2 [extracellular] <-> CO2 [periplasm] | several | - | - | -
CO2tpp: CO2 Transporter via Diffusion, periplasmatic | CO2 [periplasm] <-> CO2 [cytoplasm] | several | - | - | -
COBALT2tex: Co2+ diffusion extracellular to periplasm | Co2+ [extracellular] <-> Co2+ [periplasm] | several | - | - | -
COBALTt5pp: cobalt transport in/out via permease (no H+), periplasmatic | Co2+ [cytoplasm] <-> Co2+ [periplasm] | several | - | - | -
CU2tex: Cu2+ diffusion extracellular to periplasm | Cu2+ [extracellular] <-> Cu2+ [periplasm] | several | - | - | -
Cuabcpp: Copper transport via ABC system, periplasmatic | ATP [cytoplasm] + Cu2+ [periplasm] + H2O [cytoplasm] -> ADP [cytoplasm] + Cu2+ [cytoplasm] + H+ [cytoplasm] + phosphate [cytoplasm] | several | - | - | -
Cut1pp: Copper export via ATPase, periplasmatic | ATP [cytoplasm] + Cu2+ [cytoplasm] + H2O [cytoplasm] -> ADP [cytoplasm] + Cu2+ [periplasm] + H+ [cytoplasm] + phosphate [cytoplasm] | several | - | - | -
DDCAtex: laurate diffusion extracellular to periplasm | laurate [extracellular] <-> laurate [periplasm] | several | - | - | -
DDCAtpp: Fatty acid (dodecanoate) transport via facilitated irreversible diffusion, periplasmatic | laurate [periplasm] <-> laurate [cytoplasm] | several | - | - | -
ETHAtex: etha[c] diffusion extracellular to periplasm | Ethanolamine [extracellular] <-> Ethanolamine [periplasm] | several | - | - | -
ETHAt2pp: Ethanolamine transport in via proton symport, periplasmatic | Ethanolamine [periplasm] + H+ [periplasm] -> Ethanolamine [cytoplasm] + H+ [cytoplasm] | several | - | - | -
ETOHtex: ethanol diffusion extracellular to periplasm | Ethanol [extracellular] <-> Ethanol [periplasm] | several | - | - | -
ETOHt2rpp: ethanol reversible transport via proton symport, periplasmatic | Ethanol [periplasm] + H+ [periplasm] <-> Ethanol [cytoplasm] + H+ [cytoplasm] | several | - | - | -
FE2tex: Fe2+ diffusion extracellular to periplasm | Fe2+ [extracellular] <-> Fe2+ [periplasm] | several | - | - | -
FE2tpp: Transport of Iron (Fe2+) , periplasmatic | Fe2+ [periplasm] -> Fe2+ [cytoplasm] | several | - | - | -
FE3tex: Fe3+ diffusion extracellular to periplasm | Fe3+ [extracellular] <-> Fe3+ [periplasm] | several | - | - | -
FE3abcpp: iron (III) transport via ABC system, periplasmatic | ATP [cytoplasm] + Fe3+ [periplasm] + H2O [cytoplasm] -> ADP [cytoplasm] + Fe3+ [cytoplasm] + H+ [cytoplasm] + phosphate [cytoplasm] | several | 3.6.3.30 | - | -
FOLtex: Folate diffusion extracellular to periplasm | Folate [extracellular] <-> Folate [periplasm] | several | - | - | -
FOLtpp: FOLt, periplasmatic | Folate [periplasm] + H+ [periplasm] <-> Folate [cytoplasm] + H+ [cytoplasm] | several | - | - | -
FUMtex: Fumarate diffusion extracellular to periplasm | Fumarate [extracellular] <-> Fumarate [periplasm] | several | - | - | -
FUMt2rpp: fumarate reversible transport via symport, periplasmatic | Fumarate [periplasm] + H+ [periplasm] <-> Fumarate [cytoplasm] + H+ [cytoplasm] | several | - | - | -
GLU_Ltex: L-glutamate diffusion extracellular to periplasm | L-glutamate [extracellular] <-> L-glutamate [periplasm] | several | - | - | -
r1144pp: Major Facilitator (Mfs) Tcdb:2.A.18.6.3, periplasmatic | L-glutamate [periplasm] + Sodium [periplasm] -> L-glutamate [cytoplasm] + Sodium [cytoplasm] | several | - | - | -
GLYASNtex: Glycyl-L-asparagine diffusion extracellular to periplasm | Glycyl-L-asparagine [extracellular] <-> Glycyl-L-asparagine [periplasm] | several | - | - | -
GLYASNabcpp: Glycyl-L-asparagine transport via ABC system, periplasmatic | ATP [cytoplasm] + Glycyl-L-asparagine [periplasm] + H2O [cytoplasm] -> ADP [cytoplasm] + Glycyl-L-asparagine [cytoplasm] + H+ [cytoplasm] + phosphate [cytoplasm] | several | - | - | -
GLYASPtex: Glycyl-L-aspartate diffusion extracellular to periplasm | Glycyl-L-aspartate [extracellular] <-> Glycyl-L-aspartate [periplasm] | several | - | - | -
GLYASPabcpp: Glycyl-L-aspartate transport via ABC system, periplasmatic | ATP [cytoplasm] + Glycyl-L-aspartate [periplasm] + H2O [cytoplasm] -> ADP [cytoplasm] + Glycyl-L-aspartate [cytoplasm] + H+ [cytoplasm] + phosphate [cytoplasm] | several | - | - | -
GLYCYStex: Gly-Cys diffusion extracellular to periplasm | Gly-Cys [extracellular] <-> Gly-Cys [periplasm] | several | - | - | -
GLYCYSabcpp: Gly-Cys ABC transporter, periplasmatic | ATP [cytoplasm] + Gly-Cys [periplasm] + H2O [cytoplasm] -> ADP [cytoplasm] + Gly-Cys [cytoplasm] + H+ [cytoplasm] + phosphate [cytoplasm] | several | - | - | -
GLYCtex: Glycerol diffusion extracellular to periplasm | Glycerol [extracellular] <-> Glycerol [periplasm] | several | - | - | -
GLYCtpp: Glycerol Transport via Channel, periplasmatic | Glycerol [cytoplasm] <-> Glycerol [periplasm] | several | - | - | -
GLYGLNtex: Glycyl-L-glutamine diffusion extracellular to periplasm | Glycyl-L-glutamine [extracellular] <-> Glycyl-L-glutamine [periplasm] | several | - | - | -
GLYGLNabcpp: Glycyl-L-glutamine transport via ABC system, periplasmatic | ATP [cytoplasm] + Glycyl-L-glutamine [periplasm] + H2O [cytoplasm] -> ADP [cytoplasm] + Glycyl-L-glutamine [cytoplasm] + H+ [cytoplasm] + phosphate [cytoplasm] | several | - | - | -
GLYGLUtex: Glycyl-L-glutamate diffusion extracellular to periplasm | Glycyl-L-glutamate [extracellular] <-> Glycyl-L-glutamate [periplasm] | several | - | - | -
GLYGLUabcpp: Glycyl-L-glutamate transport via ABC system, periplasmatic | ATP [cytoplasm] + Glycyl-L-glutamate [periplasm] + H2O [cytoplasm] -> ADP [cytoplasm] + Glycyl-L-glutamate [cytoplasm] + H+ [cytoplasm] + phosphate [cytoplasm] | several | - | - | -
GLYLEUtex: Glycylleucine diffusion extracellular to periplasm | Glycylleucine [extracellular] <-> Glycylleucine [periplasm] | several | - | - | -
GLYLEUPEPT1tcpp: Transport of Glycylleucine by the Apical Pept1 Amino Acid Transporters, periplasmatic | Glycylleucine [periplasm] + H+ [periplasm] -> Glycylleucine [cytoplasm] + H+ [cytoplasm] | several | - | - | -
GLYMETtex: Glycyl-L-methionine diffusion extracellular to periplasm | Glycyl-L-methionine [extracellular] <-> Glycyl-L-methionine [periplasm] | several | - | - | -
GLYMETabcpp: Glycyl-L-methionine transport via ABC system, periplasmatic | ATP [cytoplasm] + Glycyl-L-methionine [periplasm] + H2O [cytoplasm] -> ADP [cytoplasm] + Glycyl-L-methionine [cytoplasm] + H+ [cytoplasm] + phosphate [cytoplasm] | several | - | - | -
GLYPHEtex: Glycylphenylalanine diffusion extracellular to periplasm | Glycylphenylalanine [extracellular] <-> Glycylphenylalanine [periplasm] | several | - | - | -
GLYPHEabcpp: Glycyl-L-phenylalanine transport via ABC system, periplasmatic | ATP [cytoplasm] + Glycylphenylalanine [periplasm] + H2O [cytoplasm] -> ADP [cytoplasm] + Glycylphenylalanine [cytoplasm] + H+ [cytoplasm] + phosphate [cytoplasm] | several | - | - | -
GLYPROtex: Glycylproline diffusion extracellular to periplasm | Glycylproline [extracellular] <-> Glycylproline [periplasm] | several | - | - | -
GLYPROabcpp: Glycyl-L-proline transport via ABC system, periplasmatic | ATP [cytoplasm] + Glycylproline [periplasm] + H2O [cytoplasm] -> ADP [cytoplasm] + Glycylproline [cytoplasm] + H+ [cytoplasm] + phosphate [cytoplasm] | several | - | - | -
GLYTYRtex: Glycyl-L-tyrosine diffusion extracellular to periplasm | Glycyl-L-tyrosine [extracellular] <-> Glycyl-L-tyrosine [periplasm] | several | - | - | -
GLYTYRabcpp: Glycyl-L-tyrosine transport via ABC system, periplasmatic | ATP [cytoplasm] + Glycyl-L-tyrosine [periplasm] + H2O [cytoplasm] -> ADP [cytoplasm] + Glycyl-L-tyrosine [cytoplasm] + H+ [cytoplasm] + phosphate [cytoplasm] | several | - | - | -
H2Otex: Water diffusion extracellular to periplasm | H2O [extracellular] <-> H2O [periplasm] | several | - | - | -
H2Otpp: H2O Transport via Diffusion, periplasmatic | H2O [periplasm] <-> H2O [cytoplasm] | several | - | - | -
HG2abcpp: Mercury (Hg+2) ABC transporter, periplasmatic | ATP [cytoplasm] + H2O [cytoplasm] + Hg2+ [cytoplasm] -> ADP [cytoplasm] + H+ [cytoplasm] + Hg2+ [periplasm] + phosphate [cytoplasm] | several | - | - | -
HG2tex: Hg2+ diffusion extracellular to periplasm | Hg2+ [extracellular] <-> Hg2+ [periplasm] | several | - | - | -
Htex: proton diffusion extracellular to periplasm | H+ [extracellular] <-> H+ [periplasm] | several | - | - | -
ILE_Ltex: L-isoleucine diffusion extracellular to periplasm | L-isoleucine [extracellular] <-> L-isoleucine [periplasm] | several | - | - | -
ILEt2rpp: L-isoleucine reversible transport via proton symport, periplasmatic | H+ [periplasm] + L-isoleucine [periplasm] <-> H+ [cytoplasm] + L-isoleucine [cytoplasm] | several | - | - | -
Ktex: potassium diffusion extracellular to periplasm | potassium [extracellular] <-> potassium [periplasm] | several | - | - | -
Kt1rpp: potassium transport via uniport reversible (facilitated diffusion), periplasmatic | potassium [periplasm] <-> potassium [cytoplasm] | several | - | - | -
LAC_Ltex: L-lactate diffusion extracellular to periplasm | L-lactate [extracellular] <-> L-lactate [periplasm] | several | - | - | -
L_LACt2rpp: L-Lactate Reversible Transport via Proton Symport, periplasmatic | H+ [periplasm] + L-lactate [periplasm] <-> H+ [cytoplasm] + L-lactate [cytoplasm] | several | - | - | -
MAL_Ltex: (S)-malate(2-) diffusion extracellular to periplasm | L-malate [extracellular] <-> L-malate [periplasm] | several | - | - | -
MALt2rpp: L-malate reversible transport via proton symport, periplasmatic | H+ [periplasm] + L-malate [periplasm] <-> H+ [cytoplasm] + L-malate [cytoplasm] | several | - | - | -
METALAtex: L-methionyl-L-alanine diffusion extracellular to periplasm | L-methionyl-L-alanine [extracellular] <-> L-methionyl-L-alanine [periplasm] | several | - | - | -
METALAabcpp: L-methionyl-L-alanine transport via ABC system, periplasmatic | ATP [cytoplasm] + H2O [cytoplasm] + L-methionyl-L-alanine [periplasm] -> ADP [cytoplasm] + H+ [cytoplasm] + L-methionyl-L-alanine [cytoplasm] + phosphate [cytoplasm] | several | - | - | -
METSOX_R_Ltex: L-methionine-R-sulfoxide diffusion extracellular to periplasm | L-methionine-R-sulfoxide [extracellular] <-> L-methionine-R-sulfoxide [periplasm] | several | - | - | -
METSOX2abcpp: L-methionine R-oxide transport via ABC system, periplasmatic | ATP [cytoplasm] + H2O [cytoplasm] + L-methionine-R-sulfoxide [periplasm] -> ADP [cytoplasm] + H+ [cytoplasm] + L-methionine-R-sulfoxide [cytoplasm] + phosphate [cytoplasm] | several | - | - | -
METSOX_S_Ltex: L-Methionine Sulfoxide diffusion extracellular to periplasm | L-Methionine Sulfoxide [extracellular] <-> L-Methionine Sulfoxide [periplasm] | several | - | - | -
METSOX1abcpp: L-methionine S-oxide transport via ABC system, periplasmatic | ATP [cytoplasm] + H2O [cytoplasm] + L-Methionine Sulfoxide [periplasm] -> ADP [cytoplasm] + H+ [cytoplasm] + L-Methionine Sulfoxide [cytoplasm] + phosphate [cytoplasm] | several | - | - | -
MET_Dtex: D-Methionine diffusion extracellular to periplasm | D-Methionine [extracellular] <-> D-Methionine [periplasm] | several | - | - | -
METDabcpp: D-methionine transport via ABC system, periplasmatic | ATP [cytoplasm] + H2O [cytoplasm] + D-Methionine [periplasm] -> ADP [cytoplasm] + H+ [cytoplasm] + D-Methionine [cytoplasm] + phosphate [cytoplasm] | several | - | - | -
MET_Ltex: L-methionine diffusion extracellular to periplasm | L-methionine [extracellular] <-> L-methionine [periplasm] | several | - | - | -
METabcpp: L-methionine transport via ABC system, periplasmatic | ATP [cytoplasm] + H2O [cytoplasm] + L-methionine [periplasm] -> ADP [cytoplasm] + H+ [cytoplasm] + L-methionine [cytoplasm] + phosphate [cytoplasm] | several | - | - | -
METt2rpp: L-methionine reversible transport via proton symport, periplasmatic | H+ [periplasm] + L-methionine [periplasm] <-> H+ [cytoplasm] + L-methionine [cytoplasm] | several | - | - | -
MG2tex: magnesium diffusion extracellular to periplasm | magnesium [extracellular] <-> magnesium [periplasm] | several | - | - | -
MG2abcpp: magnesium transport via ABC system, periplasmatic | ATP [cytoplasm] + H2O [cytoplasm] + magnesium [periplasm] -> ADP [cytoplasm] + H+ [cytoplasm] + magnesium [cytoplasm] + phosphate [cytoplasm] | several | - | - | -
MGt5pp: magnesium transport in/out via permease (no H+), periplasmatic | magnesium [cytoplasm] <-> magnesium [periplasm] | several | - | - | -
MN2tex: Mn2+ diffusion extracellular to periplasm | Mn2+ [extracellular] <-> Mn2+ [periplasm] | several | - | - | -
MNt2pp: manganese transport in via proton symport, periplasmatic | H+ [periplasm] + Mn2+ [periplasm] -> H+ [cytoplasm] + Mn2+ [cytoplasm] | several | - | - | -
NA1tex: Sodium diffusion extracellular to periplasm | Sodium [extracellular] <-> Sodium [periplasm] | several | - | - | -
NACtex: Nicotinate diffusion extracellular to periplasm | Nicotinate [extracellular] <-> Nicotinate [periplasm] | several | - | - | -
NACUPpp: Uptake of Nicotinic Acid , periplasmatic | Nicotinate [periplasm] -> Nicotinate [cytoplasm] | several | - | - | -
NAt3_1pp: Sodium Proton Antiporter (H:Na Is 1:1), periplasmatic | H+ [periplasm] + Sodium [cytoplasm] <-> H+ [cytoplasm] + Sodium [periplasm] | several | - | - | -
NH4tbpp: Transport of Ammonium ion, periplasmatic | Ammonium [periplasm] <-> Ammonium [cytoplasm] | several | - | - | -
NH4tex: Ammonium diffusion extracellular to periplasm | Ammonium [extracellular] <-> Ammonium [periplasm] | several | - | - | -
NI2tex: nickel diffusion extracellular to periplasm | nickel [extracellular] <-> nickel [periplasm] | several | - | - | -
NIabcpp: nickel transport via ABC system, periplasmatic | ATP [cytoplasm] + H2O [cytoplasm] + nickel [periplasm] -> ADP [cytoplasm] + H+ [cytoplasm] + nickel [cytoplasm] + phosphate [cytoplasm] | several | - | - | -
O2t5ipp: O2 transport in via diffusion, periplasmatic | O2 [periplasm] -> O2 [cytoplasm] | several | - | - | -
O2tex: O2 diffusion extracellular to periplasm | O2 [extracellular] <-> O2 [periplasm] | several | - | - | -
PBtex: Lead diffusion extracellular to periplasm | Lead [extracellular] <-> Lead [periplasm] | several | - | - | -
PBtpp: Lead (Pb+2) ABC transporter, periplasmatic | ATP [cytoplasm] + H2O [cytoplasm] + Lead [cytoplasm] -> ADP [cytoplasm] + H+ [cytoplasm] + Lead [periplasm] + phosphate [cytoplasm] | several | - | - | -
PHEMEtex: Protoheme diffusion extracellular to periplasm | Protoheme [extracellular] <-> Protoheme [periplasm] | several | - | - | -
HEMEtipp: Heme transport via ABC system, periplasmatic | ATP [cytoplasm] + H2O [cytoplasm] + Protoheme [periplasm] -> ADP [cytoplasm] + H+ [cytoplasm] + Protoheme [cytoplasm] + phosphate [cytoplasm] | several | - | - | -
PHE_Ltex: L-phenylalanine diffusion extracellular to periplasm | L-phenylalanine [extracellular] <-> L-phenylalanine [periplasm] | several | - | - | -
PHEt2rpp: L-phenylalanine reversible transport via proton symport, periplasmatic | H+ [periplasm] + L-phenylalanine [periplasm] <-> H+ [cytoplasm] + L-phenylalanine [cytoplasm] | several | - | - | -
PIabcpp: phosphate transport via ABC system, periplasmatic | ATP [cytoplasm] + H2O [cytoplasm] + phosphate [periplasm] -> ADP [cytoplasm] + H+ [cytoplasm] + 2 phosphate [cytoplasm] | several | - | - | -
PIt6bipp: PIt6b irreversible, periplasmatic | H+ [periplasm] + phosphate [periplasm] -> H+ [cytoplasm] + phosphate [cytoplasm] | several | - | - | -
PIt7irpp: PIt7ir, periplasmatic | 3 Sodium [periplasm] + phosphate [periplasm] -> 3 Sodium [cytoplasm] + phosphate [cytoplasm] | several | - | - | -
PItex: hydrogenphosphate diffusion extracellular to periplasm | phosphate [extracellular] <-> phosphate [periplasm] | several | - | - | -
PNTO_Rtex: (R)-Pantothenate diffusion extracellular to periplasm | (R)-Pantothenate [extracellular] <-> (R)-Pantothenate [periplasm] | several | - | - | -
PNTOt2pp: Pantothenate reversible transport via proton symport, periplasmatic | H+ [periplasm] + (R)-Pantothenate [periplasm] <-> H+ [cytoplasm] + (R)-Pantothenate [cytoplasm] | several | - | - | -
PPIt2epp: Diphosphate export via proton symport, periplasmatic | H+ [cytoplasm] + Diphosphate [cytoplasm] -> H+ [periplasm] + Diphosphate [periplasm] | several | - | - | -
PPItex: Diphosphate diffusion extracellular to periplasm | Diphosphate [extracellular] <-> Diphosphate [periplasm] | several | - | - | -
PRO_Ltex: L-proline diffusion extracellular to periplasm | L-proline [extracellular] <-> L-proline [periplasm] | several | - | - | -
PROt4pp: Na+/Proline-L Symporter, periplasmatic | Sodium [periplasm] + L-proline [periplasm] -> Sodium [cytoplasm] + L-proline [cytoplasm] | several | - | - | -
PYDXtex: Pyridoxal diffusion extracellular to periplasm | Pyridoxal [extracellular] <-> Pyridoxal [periplasm] | several | - | - | -
PYDXtrpp: Transport of Pyridoxal , periplasmatic | Pyridoxal [periplasm] <-> Pyridoxal [cytoplasm] | several | - | - | -
RIBFLVtex: Riboflavin diffusion extracellular to periplasm | Riboflavin [extracellular] <-> Riboflavin [periplasm] | several | - | - | -
RIBFLVt2rpp: riboflavin transport in via proton symport reversible, periplasmatic | H+ [periplasm] + Riboflavin [periplasm] <-> H+ [cytoplasm] + Riboflavin [cytoplasm] | several | - | - | -
SER_Ltex: L-serine diffusion extracellular to periplasm | L-serine [extracellular] <-> L-serine [periplasm] | several | - | - | -
SERt2rpp: L-serine reversible transport via proton symport, periplasmatic | H+ [periplasm] + L-serine [periplasm] <-> H+ [cytoplasm] + L-serine [cytoplasm] | several | - | - | -
SO4tex: sulfate diffusion extracellular to periplasm | sulfate [extracellular] <-> sulfate [periplasm] | several | - | - | -
SO4t2pp: sulfate transport in via proton symport, periplasmatic | H+ [periplasm] + sulfate [periplasm] <-> H+ [cytoplasm] + sulfate [cytoplasm] | several | - | - | -
SPMDt3pp: spermidine transport out via proton antiport, periplasmatic | H+ [periplasm] + Spermidine [cytoplasm] -> H+ [cytoplasm] + Spermidine [periplasm] | several | - | - | -
SPMDtex: Spermidine diffusion extracellular to periplasm | Spermidine [extracellular] <-> Spermidine [periplasm] | several | - | - | -
SUCCtex: Succinate diffusion extracellular to periplasm | Succinate [extracellular] <-> Succinate [periplasm] | several | - | - | -
SUCCt2_3pp: Succintate transport via proton symport (3 H), periplasmatic | 3 H+ [periplasm] + Succinate [periplasm] -> 3 H+ [cytoplasm] + Succinate [cytoplasm] | several | - | - | -
SUCCt2rpp: succinate transport via proton symport, periplasmatic | H+ [periplasm] + Succinate [periplasm] <-> H+ [cytoplasm] + Succinate [cytoplasm] | several | - | - | -
THMtex: Thiamin diffusion extracellular to periplasm | Thiamin [extracellular] <-> Thiamin [periplasm] | several | - | - | -
THMt3pp: Thiamine Transport in via Proton Antiport, periplasmatic | H+ [cytoplasm] + Thiamin [periplasm] <-> H+ [periplasm] + Thiamin [cytoplasm] | several | - | - | -
TRP_Ltex: L-tryptophan diffusion extracellular to periplasm | L-tryptophan [extracellular] <-> L-tryptophan [periplasm] | several | - | - | -
TRPt2rpp: L-tryptophan reversible transport via proton symport, periplasmatic | H+ [periplasm] + L-tryptophan [periplasm] <-> H+ [cytoplasm] + L-tryptophan [cytoplasm] | several | - | - | -
VAL_Ltex: L-valine diffusion extracellular to periplasm | L-valine [extracellular] <-> L-valine [periplasm] | several | - | - | -
VALt2rpp: L-valine reversible transport via proton symport, periplasmatic | H+ [periplasm] + L-valine [periplasm] <-> H+ [cytoplasm] + L-valine [cytoplasm] | several | - | - | -
ZN2tex: Zinc diffusion extracellular to periplasm | Zinc [extracellular] <-> Zinc [periplasm] | several | - | - | -
ZNabcpp: zinc transport via ABC system, periplasmatic | ATP [cytoplasm] + H2O [cytoplasm] + Zinc [periplasm] -> ADP [cytoplasm] + H+ [cytoplasm] + phosphate [cytoplasm] + Zinc [cytoplasm] | several | 3.6.3.5 | - | -